Organism: Heterocephalus glaber
Source: Rat Genome Database Pathway Ontology annotations
Evidence codes: ISO sequence orthology

Genes annotated directly: ISO from SMPDB (6):
- Abcc8 (ATP binding cassette subfamily C member 8)
- Cacna1a (calcium voltage-gated channel subunit alpha1 A)
- Cacna2d2 (calcium voltage-gated channel auxiliary subunit alpha2delta 2)
- Cacnb1 (calcium voltage-gated channel auxiliary subunit beta 1)
- Ins (insulin)
- Slc2a2 (solute carrier family 2 member 2)

Pathway: gliclazide pharmacodynamics pathway
The pathway of gliclazide-target interaction and of the biochemical or physiological responses to drug. The drug is used in the treatment of type 2 diabetes mellitus. Genetic variations can cause differences in the response of the organism to the drug.
Identifier: PW:0002008
Parent terms: is a gliclazide drug pathway
